Lactobacillus sp. Marseille-P3519 strain Marseille-P3519 (Tjmoutinho/Lactobacillus): One carbon pool by folate
Organism: Lactobacillus sp.
9 reactions and 7 genes.
The model file names no subsystems; reactions are grouped by the subsystem or pathway that their identifiers have in BiGG, VMH, KEGG or MetaCyc, so a group may be only a fragment of its pathway.

- NADP + 5-10-Methylenetetrahydrofolate ⇌ NADPH + 5-10-Methenyltetrahydrofolate in the cytosol. 5,10-methylenetetrahydrofolate:NADP+ oxidoreductase (EC 1.5.1.5), encoded by 1926284_._3_._peg_._1551 and 1926284_._3_._peg_._1551.
- H2O + 5-10-Methenyltetrahydrofolate ⇌ H+ + 10-Formyltetrahydrofolate in the cytosol. 5,10-Methenyltetrahydrofolate 5-hydrolase(decyclizing) (EC 3.5.4.9), encoded by 1926284_._3_._peg_._514 or (1926284_._3_._peg_._1551 and 1926284_._3_._peg_._1551).
- ATP + Formate + Tetrahydrofolate ⇌ ADP + Phosphate + 10-Formyltetrahydrofolate in the cytosol. Formate:tetrahydrofolate ligase (ADP-forming) (EC 6.3.4.3), encoded by 1926284_._3_._peg_._514.
- 2 H+ + Tetrahydrofolate + N-Formyl-GAR ⇌ H2O + 5-10-Methenyltetrahydrofolate + GAR in the cytosol. rxn03005 (EC 2.1.2.2), encoded by 1926284_._3_._peg_._526.
- H2O + 5-10-Methenyltetrahydrofolate ⇌ H+ + 5-Formyltetrahydrofolate in the cytosol. S-Aminomethyldihydrolipoylprotein:(6S)-tetrahydrofolate aminomethyltransferase (ammonia-forming) (EC 2.1.2.10), encoded by 1926284_._3_._peg_._526.
- L-Glutamate + 5-Formyltetrahydrofolate ⇌ H+ + Tetrahydrofolate + N-Formyl-L-glutamate in the cytosol. 5-Formyltetrahydrofolate:L-glutamate N-formiminotransferase (EC 2.1.2.5), encoded by 1926284_._3_._peg_._1225.
- NADP + Tetrahydrofolate ⇌ NADPH + H+ + Dihydrofolate in the cytosol. 5,6,7,8-Tetrahydrofolate:NADP+ oxidoreductase (EC 1.5.1.3), encoded by 1926284_._3_._peg_._1146 or 1926284_._3_._peg_._2077.
- NADP + Dihydrofolate ⇌ NADPH + H+ + Folate in the cytosol. Dihydrofolate:NADP+ oxidoreductase (EC 1.5.1.3), encoded by 1926284_._3_._peg_._1146 or 1926284_._3_._peg_._2077.
- ATP + 5-Formyltetrahydrofolate → ADP + Phosphate + 5-10-Methenyltetrahydrofolate in the cytosol. 5-Formyltetrahydrofolate cyclo-ligase (ADP-forming) (EC 6.3.3.2), encoded by 1926284_._3_._peg_._1522.